Pyridoxine 5'-phosphate biosynthesis in Acinetobacter shaoyimingii

Class: Cofactor biosynthesis. Proteins placed by automatic annotation (unreviewed entries).

Sub-pathway: pyridoxine 5'-phosphate from D-erythrose 4-phosphate
Step 2 of 5: 4-phosphoerythronate dehydrogenase (EC 1.1.1.290). Genes: pdxB (G8E00_05245, A0A6G8RU37)
  4-phospho-D-erythronate + NAD(+) = (R)-3-hydroxy-2-oxo-4-phosphooxybutanoate + NADH + H(+) [RHEA:18829]
Step 3 of 5: phosphoserine transaminase (EC 2.6.1.52). Genes: serC (G8E00_11250, A0A6G8RX68)
  4-(phosphooxy)-L-threonine + 2-oxoglutarate = (R)-3-hydroxy-2-oxo-4-phosphooxybutanoate + L-glutamate [RHEA:16573]
  O-phospho-L-serine + 2-oxoglutarate = 3-phosphooxypyruvate + L-glutamate [RHEA:14329]
Step 4 of 5: 4-hydroxythreonine-4-phosphate dehydrogenase (EC 1.1.1.262). Genes: pdxA (G8E00_03540, A0A6G8RTA8)
  4-(phosphooxy)-L-threonine + NAD(+) = 3-amino-2-oxopropyl phosphate + CO2 + NADH [RHEA:32275]
Step 5 of 5: pyridoxine 5'-phosphate synthase (EC 2.6.99.2). Genes: pdxJ (G8E00_06235, A0A6G8RUE6)
  3-amino-2-oxopropyl phosphate + 1-deoxy-D-xylulose 5-phosphate = pyridoxine 5'-phosphate + phosphate + 2 H2O + H(+) [RHEA:15265]
